Organism: Ureibacillus thermosphaericus. Proteins placed by automatic annotation (unreviewed entries).

Sub-pathway: UDP-N-acetyl-alpha-D-glucosamine from N-acetyl-alpha-D-glucosamine 1-phosphate
Step 1 of 1: UDP-N-acetylglucosamine diphosphorylase (EC 2.7.7.23); glucosamine-1-phosphate N-acetyltransferase (EC 2.3.1.157). Genes: glmU (HNR36_001895, A0A840PW55)
  N-acetyl-alpha-D-glucosamine 1-phosphate + UTP + H(+) = UDP-N-acetyl-alpha-D-glucosamine + diphosphate [RHEA:13509]
  alpha-D-glucosamine 1-phosphate + acetyl-CoA = N-acetyl-alpha-D-glucosamine 1-phosphate + CoA + H(+) [RHEA:13725]

Pathway: UDP-N-acetyl-alpha-D-glucosamine biosynthesis (nucleotide-sugar biosynthesis) in Ureibacillus thermosphaericus.
